Organism: Pseudomethylobacillus aquaticus. Proteins placed by automatic annotation (unreviewed entries).

Other members. Genes: efp (ED236_09050, A0A3N0UZ82)

Pathway: polypeptide chain elongation (protein biosynthesis) in Pseudomethylobacillus aquaticus.
